# XB22061511
Organism: Xenopus tropicalis

Receptors in cell-cell communication lists:
tnfrsf9: listed by ConnectomeDB2025; inferred from the human pair; PMID 13130507, 8088337, 9045669